Gluconeogenesis in Renibacterium salmoninarum ATCC 33209

Class: Carbohydrate biosynthesis. Proteins placed by automatic annotation (unreviewed entries).

Member: fructose-bisphosphatase (EC 3.1.3.11). Genes: RSal33209_3028 (A9WU78)
  beta-D-fructose 1,6-bisphosphate + H2O = beta-D-fructose 6-phosphate + phosphate [RHEA:11064]
Member: triose-phosphate isomerase (EC 5.3.1.1). Genes: tpiA (RSal33209_2255, A9WT48)
  D-glyceraldehyde 3-phosphate = dihydroxyacetone phosphate [RHEA:18585]
Member: pyruvate carboxylase (EC 6.4.1.1). Genes: RSal33209_2522 (A9WRG6)
  hydrogencarbonate + pyruvate + ATP = oxaloacetate + ADP + phosphate + H(+) [RHEA:20844]
